Menaquinone biosynthesis in Saccharopolyspora hirsuta

Class: Quinol/quinone metabolism. Proteins placed by automatic annotation (unreviewed entries).

Sub-pathway: menaquinol from 1,4-dihydroxy-2-naphthoate
Step 1 of 2: 1,4-dihydroxy-2-naphthoate polyprenyltransferase (EC 2.5.1.74). Genes: menA (F1721_13630, A0A5M7BU76)
  an all-trans-polyprenyl diphosphate + 1,4-dihydroxy-2-naphthoate + H(+) = a 2-demethylmenaquinol + CO2 + diphosphate [RHEA:26478]
Step 2 of 2: demethylmenaquinone methyltransferase (EC 2.1.1.163). Genes: menG (F1721_13690, A0A5M7BW30)
  a 2-demethylmenaquinol + S-adenosyl-L-methionine = a menaquinol + S-adenosyl-L-homocysteine + H(+) [RHEA:42640]

Not placed at a step:
Member: o-succinylbenzoate synthase (EC 4.2.1.113). Genes: menC (F1721_24520, A0A5M7BQN9)
  (1R,6R)-6-hydroxy-2-succinyl-cyclohexa-2,4-diene-1-carboxylate = 2-succinylbenzoate + H2O [RHEA:10196]
Member: 2-succinyl-5-enolpyruvyl-6-hydroxy-3-cyclohexene-1-carboxylic-acid synthase (EC 2.2.1.9). Genes: menD (F1721_21955, A0A5M7BKE7), menD (F1721_13645, A0A5M7C4P9)
  isochorismate + 2-oxoglutarate + H(+) = 5-enolpyruvoyl-6-hydroxy-2-succinyl-cyclohex-3-ene-1-carboxylate + CO2 [RHEA:25593]
Member: 1,4-dihydroxy-2-naphthoyl-CoA synthase (EC 4.1.3.36). Genes: menB (F1721_13640, A0A5M7C1E2)
  2-succinylbenzoyl-CoA + H(+) = 1,4-dihydroxy-2-naphthoyl-CoA + H2O [RHEA:26562]
